Organism: Arabidopsis thaliana
Source: MapMan bin assignment (MapMan store resource 532)

1,3-alpha-D-xylosyltransferase (4):
RGXT3, RGXT2, RGXT1, MGP4

2-keto-3-deoxymanno-octulosonic acid (KDO) (4):
- AtkdsA1 (Aldolase-type TIM barrel family protein)
- ATKDSA2 (Aldolase superfamily protein)
- CKS (Nucleotide-diphospho-sugar transferases superfamily protein)
- SETH3 (Sugar isomerase (SIS) family protein)

Glycosyl transferase (2):
- AT3G48820 (Glycosyltransferase family 29 (sialyltransferase) family protein)
- MGP2 (MALE GAMETOPHYTE DEFECTIVE 2)

MapMan bin: Cell wall organisation > pectin > rhamnogalacturonan II > biosynthesis
Identifier: 21.3.3.1
Parent bin: Cell wall organisation > pectin > rhamnogalacturonan II
Child terms with annotated genes: Cell wall organisation > pectin > rhamnogalacturonan II > biosynthesis > 1,3-alpha-D-xylosyltransferase (4); Cell wall organisation > pectin > rhamnogalacturonan II > biosynthesis > 2-keto-3-deoxymanno-octulosonic acid (KDO) biosynthesis (4); Cell wall organisation > pectin > rhamnogalacturonan II > biosynthesis > glycosyl transferase (SIA) (2)
